Organism: Zea mays Ky21
Source: MaizeGDB_E2P2_Ky21 E2P2 pathway table (computationally predicted pathway/genome database)

Reaction steps:
1. H2O + D-myo-inositol (1,4,5)-trisphosphate => D-myo-inositol (1,4)-bisphosphate + phosphate (EC 3.1.3.56)
   enzyme: inositol-polyphosphate 5-phosphatase, encoded by Zm00031ab106370, Zm00031ab302430, Zm00031ab305330, Zm00031ab319150, Zm00031ab330740
2. D-myo-inositol (1,4)-bisphosphate + H2O => phosphate + 1D-myo-inositol 4-monophosphate (EC 3.1.3.57)
   enzyme: inositol-1,4-bisphosphate 1-phosphatase, encoded by Zm00031ab337440
3. 1D-myo-inositol 4-monophosphate + H2O => myo-inositol + phosphate (EC 3.1.3.25)
   enzyme: inositol-phosphate phosphatase, encoded by Zm00031ab051460, Zm00031ab215770, Zm00031ab347070

Genes (9): Zm00031ab106370, Zm00031ab302430, Zm00031ab305330, Zm00031ab319150, Zm00031ab330740, Zm00031ab337440, Zm00031ab051460, Zm00031ab215770, Zm00031ab347070

The pathway described above is: D-myo-inositol (1,4,5)-trisphosphate degradation

Identifier: PWY-6363
Pathway class: Cyclitol Degradation
Linked pathways: myo-inositol -> 3-phosphoinositide biosynthesis -> D-myo-inositol (1,4,5)-trisphosphate biosynthesis; D-myo-inositol (1,4,5)-trisphosphate -> D-myo-inositol (1,4,5)-trisphosphate biosynthesis
Evidence in the reference record: computational

Summary (from the reference record of this pathway):
Summary from MetaCyc: D-myo-inositol (1,4,5)-trisphosphate is a secondary messenger molecule used in signal transduction and lipid signaling in eukaryotic cells. It mediates the biological response of a large number of hormones and neurotransmitters in target cells by regulating calcium release from intracellular stores. D-myo-inositol (1,4,5)-trisphosphate is synthesized by hydrolysis of phosphatidylinositol 4,5-bisphosphate (PIP2), a phospholipid that is located in the plasma membrane, by the action of phospholipase C, as described in D-myo-inositol (1,4,5)-trisphosphate biosynthesis. Once formed, the levels of D-myo-inositol (1,4,5)-trisphosphate are tightly regulated by two mechanisms. In the first mechanism, which is described in this pathway, the compound is dephosphorylated in three successive steps, via D-myo-inositol (1,4)-bisphosphate and 1D-myo-inositol 4-monophosphate [PMID 6285891, 6095097], providing myo-inositol that can be recycled to the plasma membrane as posphatidylinositol. In the second mechanism, D-myo-inositol (1,4,5)-trisphosphate is phosphorylated further to generate additional phosphoinositol compounds, many of which play key roles in various cellular processes (see D-myo-inositol (1,3,4)-trisphosphate biosynthesis).
